(R)-pantothenate biosynthesis in Microvirga lotononidis

Class: Cofactor biosynthesis. Proteins placed by automatic annotation (unreviewed entries).

Sub-pathway: (R)-pantoate from 3-methyl-2-oxobutanoate
Step 2 of 2: 2-dehydropantoate 2-reductase (EC 1.1.1.169). Genes: MicloDRAFT_00053730 (I4YL16), MicloDRAFT_00068850 (I4YQA9)
  (R)-pantoate + NADP(+) = 2-dehydropantoate + NADPH + H(+) [RHEA:16233]
